Pentose and glucuronate interconversions in unclassified Roseburia (metagenomic species pangenome msp_0576)
Subsystem of Gut microbiome atlas model msp_0576, a genome-scale metabolic model of unclassified Roseburia (metagenomic species pangenome msp_0576). It holds 16 reactions.
The model file names no subsystems; reactions are grouped by the subsystem or pathway that their identifiers have in BiGG, VMH, KEGG or MetaCyc, so a group may be only a fragment of its pathway.

1. D-xylose:NADP+ 1-oxidoreductase, EC 1.1.1.179
   NADP + Xylose <=> NADPH + H+ + D-Xylonolactone  (cytosol)

2. ATP:D-ribulose 5-phosphotransferase, EC 2.7.1.16, 2.7.1.47
   ATP + D-Ribulose => ADP + D-Ribulose5-phosphate  (cytosol)

3. 2-Dehydro-3-deoxy-D-gluconate:NAD+ 5-oxidoreductase, EC 1.1.1.125, 1.1.1.127
   NADH + H+ + 2,5-Diketo-3-deoxy-D-gluconate => NAD + 2-keto-3-deoxygluconate  (cytosol)

4. ATP:D-xylulose 5-phosphotransferase, EC 2.7.1.17
   ATP + D-Lyxulose => ADP + D-Xylulose5-phosphate  (cytosol)

5. L-ribulose-5-phosphate 4-epimerase, EC 5.1.3.4
   L-ribulose-5-phosphate <=> D-Xylulose5-phosphate  (cytosol)

6. L-Arabitol:NAD+ 1-oxidoreductase, EC 1.1.1.21
   NADH + H+ + L-Arabinose => NAD + L-Lyxitol  (cytosol)

7. L-Arabitol:NADP+ 1-oxidoreductase, EC 1.1.1.21
   NADPH + H+ + L-Arabinose => NADP + L-Lyxitol  (cytosol)

8. L-Arabinose ketol-isomerase, EC 5.3.1.4
   L-Arabinose <=> L-Ribulose  (cytosol)

9. ATP:L-ribulose 5-phosphotransferase, EC 2.7.1.16
   ATP + L-Ribulose => ADP + L-ribulose-5-phosphate  (cytosol)

10. ATP:L-rhamnulose 1-phosphotransferase, EC 2.7.1.5
   ATP + L-Lyxulose <=> ADP + L-Xylulose 1-phosphate  (cytosol)

11. L-Xylulose 1-phosphate lactaldehyde-lyase, EC 4.1.2.19
   L-Xylulose 1-phosphate => Glycerone-phosphate + Glycolaldehyde  (cytosol)

12. D-mannonate hydro-lyase, EC 4.2.1.8
   D-Mannonate => H2O + 2-keto-3-deoxygluconate  (cytosol)

13. rxn05122, EC 3.2.1.67
   H2O + Digalacturonate => 2 D-Galacturonate  (cytosol)

14. D-Galacturonate ketol-isomerase, EC 5.3.1.12
   D-Galacturonate <=> D-Tagaturonate  (cytosol)

15. beta-D-Glucuronoside glucuronosohydrolase, EC 3.2.1.31
   H2O + Glucuronide => Alcohol + Glucuronate  (cytosol)

16. D-Glucuronate ketol-isomerase, EC 5.3.1.12
   Glucuronate <=> D-Fructuronate  (cytosol)